Peptidoglycan biosynthesis - Prevotella denticola
KEGG pathway pdn00550
Organism: Prevotella denticola (Prokaryotes > Bacteria > Bacteroidota > Prevotella)
Projected from a reference pathway through KEGG orthologs, so not all of it need apply to this organism.
Class: Metabolism > Glycan biosynthesis and metabolism

Reactions
- UDP-N-acetyl-alpha-D-glucosamine => UDP-N-acetyl-3-(1-carboxyvinyl)-D-glucosamine. Phosphoenolpyruvate + UDP-N-acetyl-alpha-D-glucosamine <=> UDP-N-acetyl-3-(1-carboxyvinyl)-D-glucosamine + Orthophosphate (R00660, EC 2.5.1.7). Catalysed by UDP-N-acetylglucosamine 1-carboxyvinyltransferase: murA (HMPREF9137_0833).
- UDP-N-acetyl-3-(1-carboxyvinyl)-D-glucosamine => UDP-N-acetylmuramate. UDP-N-acetylmuramate + NAD+ <=> UDP-N-acetyl-3-(1-carboxyvinyl)-D-glucosamine + NADH + H+ (R03191, EC 1.3.1.98). Catalysed by UDP-N-acetylmuramate dehydrogenase: murB (HMPREF9137_0187).
- UDP-N-acetylmuramate => UDP-N-acetylmuramoyl-L-alanine. ATP + UDP-N-acetylmuramate + L-Alanine <=> ADP + Orthophosphate + UDP-N-acetylmuramoyl-L-alanine (R03193, EC 6.3.2.8). Catalysed by UDP-N-acetylmuramate--alanine ligase: HMPREF9137_0785.
- UDP-N-acetylmuramoyl-L-alanine => UDP-N-acetylmuramoyl-L-alanyl-D-glutamate. ATP + UDP-N-acetylmuramoyl-L-alanine + D-Glutamate <=> ADP + Orthophosphate + UDP-N-acetylmuramoyl-L-alanyl-D-glutamate (R02783, EC 6.3.2.9). Catalysed by UDP-N-acetylmuramoylalanine--D-glutamate ligase: murD (HMPREF9137_0788).
- UDP-N-acetylmuramoyl-L-alanyl-gamma-D-glutamyl-L-lysine + D-Alanyl-D-alanine => UDPMurNAc(oyl-L-Ala-D-gamma-Glu-L-Lys-D-Ala-D-Ala). ATP + UDP-N-acetylmuramoyl-L-alanyl-gamma-D-glutamyl-L-lysine + D-Alanyl-D-alanine <=> ADP + Orthophosphate + UDPMurNAc(oyl-L-Ala-D-gamma-Glu-L-Lys-D-Ala-D-Ala) (R04573, EC 6.3.2.10). Catalysed by Alr-MurF fusion protein: alr (HMPREF9137_2283); UDP-N-acetylmuramoyl-tripeptide--D-alanyl-D-alanine ligase: murF (HMPREF9137_0414).
- UDPMurNAc(oyl-L-Ala-D-gamma-Glu-L-Lys-D-Ala-D-Ala) + di-trans,poly-cis-Undecaprenyl phosphate => MurAc(oyl-L-Ala-D-gamma-Glu-L-Lys-D-Ala-D-Ala)-diphospho-undecaprenol. UDPMurNAc(oyl-L-Ala-D-gamma-Glu-L-Lys-D-Ala-D-Ala) + di-trans,poly-cis-Undecaprenyl phosphate <=> UMP + MurAc(oyl-L-Ala-D-gamma-Glu-L-Lys-D-Ala-D-Ala)-diphospho-undecaprenol (R05629, EC 2.7.8.13). Catalysed by phospho-N-acetylmuramoyl-pentapeptide-transferase: mraY (HMPREF9137_0789).
- MurAc(oyl-L-Ala-D-gamma-Glu-L-Lys-D-Ala-D-Ala)-diphospho-undecaprenol => Undecaprenyl-diphospho-N-acetylmuramoyl-(N-acetylglucosamine)-L-alanyl-gamma-D-glutamyl-L-lysyl-D-alanyl-D-alanine. MurAc(oyl-L-Ala-D-gamma-Glu-L-Lys-D-Ala-D-Ala)-diphospho-undecaprenol + UDP-N-acetyl-alpha-D-glucosamine <=> Undecaprenyl-diphospho-N-acetylmuramoyl-(N-acetylglucosamine)-L-alanyl-gamma-D-glutamyl-L-lysyl-D-alanyl-D-alanine + UDP (R05662, EC 2.4.1.227). Catalysed by UDP-N-acetylglucosamine--N-acetylmuramyl-(pentapeptide) pyrophosphoryl-undecaprenol N-acetylglucosamine transferase: murG (HMPREF9137_0786).
- UDP-N-acetylmuramoyl-L-alanyl-D-glutamate => UDP-N-acetylmuramoyl-L-alanyl-gamma-D-glutamyl-meso-2,6-diaminopimelate. ATP + UDP-N-acetylmuramoyl-L-alanyl-D-glutamate + meso-2,6-Diaminoheptanedioate <=> ADP + Orthophosphate + UDP-N-acetylmuramoyl-L-alanyl-gamma-D-glutamyl-meso-2,6-diaminopimelate (R02788, EC 6.3.2.13). Catalysed by UDP-N-acetylmuramoyl-L-alanyl-D-glutamate--2,6-diaminopimelate ligase: murE (HMPREF9137_0790).
- UDP-N-acetylmuramoyl-L-alanyl-gamma-D-glutamyl-meso-2,6-diaminopimelate + D-Alanyl-D-alanine => UDP-N-acetylmuramoyl-L-alanyl-D-glutamyl-6-carboxy-L-lysyl-D-alanyl-D-alanine. ATP + UDP-N-acetylmuramoyl-L-alanyl-gamma-D-glutamyl-meso-2,6-diaminopimelate + D-Alanyl-D-alanine <=> ADP + Orthophosphate + UDP-N-acetylmuramoyl-L-alanyl-D-glutamyl-6-carboxy-L-lysyl-D-alanyl-D-alanine (R04617, EC 6.3.2.10). Catalysed by Alr-MurF fusion protein: alr; UDP-N-acetylmuramoyl-tripeptide--D-alanyl-D-alanine ligase: murF.
- UDP-N-acetylmuramoyl-L-alanyl-D-glutamyl-6-carboxy-L-lysyl-D-alanyl-D-alanine + di-trans,poly-cis-Undecaprenyl phosphate => Undecaprenyl-diphospho-N-acetylmuramoyl-L-alanyl-D-glutamyl-meso-2,6-diaminopimeloyl-D-alanyl-D-alanine. UDP-N-acetylmuramoyl-L-alanyl-D-glutamyl-6-carboxy-L-lysyl-D-alanyl-D-alanine + di-trans,poly-cis-Undecaprenyl phosphate <=> UMP + Undecaprenyl-diphospho-N-acetylmuramoyl-L-alanyl-D-glutamyl-meso-2,6-diaminopimeloyl-D-alanyl-D-alanine (R05630, EC 2.7.8.13). Catalysed by phospho-N-acetylmuramoyl-pentapeptide-transferase: mraY.
- Undecaprenyl-diphospho-N-acetylmuramoyl-L-alanyl-D-glutamyl-meso-2,6-diaminopimeloyl-D-alanyl-D-alanine => Undecaprenyl-diphospho-N-acetylmuramoyl-(N-acetylglucosamine)-L-alanyl-D-glutamyl-meso-2,6-diaminopimeloyl-D-alanyl-D-alanine. Undecaprenyl-diphospho-N-acetylmuramoyl-L-alanyl-D-glutamyl-meso-2,6-diaminopimeloyl-D-alanyl-D-alanine + UDP-N-acetyl-alpha-D-glucosamine <=> Undecaprenyl-diphospho-N-acetylmuramoyl-(N-acetylglucosamine)-L-alanyl-D-glutamyl-meso-2,6-diaminopimeloyl-D-alanyl-D-alanine + UDP (R05032, EC 2.4.1.227). Catalysed by UDP-N-acetylglucosamine--N-acetylmuramyl-(pentapeptide) pyrophosphoryl-undecaprenol N-acetylglucosamine transferase: murG.
- UDP-N-acetyl-3-(1-carboxyvinyl)-D-glucosamine => UDP-N-acetylmuramate. UDP-N-acetylmuramate + NADP+ <=> UDP-N-acetyl-3-(1-carboxyvinyl)-D-glucosamine + NADPH + H+ (R03192, EC 1.3.1.98). Catalysed by UDP-N-acetylmuramate dehydrogenase: murB.
- D-Alanine <=> D-Alanyl-D-alanine. ATP + 2 D-Alanine <=> ADP + Orthophosphate + D-Alanyl-D-alanine (R01150, EC 6.3.2.4). Catalysed by D-alanine-D-alanine ligase: HMPREF9137_0399.
- trans,trans-Farnesyl diphosphate => di-trans,poly-cis-Undecaprenyl diphosphate. trans,trans-Farnesyl diphosphate + 8 Isopentenyl diphosphate <=> di-trans,poly-cis-Undecaprenyl diphosphate + 8 Diphosphate (R06447, EC 2.5.1.31). Catalysed by undecaprenyl diphosphate synthase: uppS (HMPREF9137_0559).
- di-trans,poly-cis-Undecaprenyl diphosphate => di-trans,poly-cis-Undecaprenyl phosphate. di-trans,poly-cis-Undecaprenyl diphosphate + H2O <=> di-trans,poly-cis-Undecaprenyl phosphate + Orthophosphate (R05627, EC 3.6.1.27). Catalysed by undecaprenyl-diphosphatase: uppP (HMPREF9137_1085); undecaprenyl-diphosphatase: HMPREF9137_1253.

Other genes on the map
- mtgA (HMPREF9137_2482): monofunctional biosynthetic peptidoglycan transglycosylase [K03814; EC 2.4.99.28]
- HMPREF9137_0007: transglycosylase [K05366; EC 2.4.99.28, 3.4.16.4]
- HMPREF9137_2310: transglycosylase [K05366; EC 2.4.99.28, 3.4.16.4]
- HMPREF9137_1233: penicillin-binding protein, transpeptidase domain protein [K05515; EC 3.4.16.4]
- HMPREF9137_2097: putative penicillin-binding protein 2 [K05515; EC 3.4.16.4]
- HMPREF9137_0791: penicillin-binding protein, transpeptidase domain protein [K03587; EC 3.4.16.4]
- dacB (HMPREF9137_1781): D-alanyl-D-alanine carboxypeptidase/D-alanyl-D-alanine-endopeptidase [K07259; EC 3.4.16.4, 3.4.21.-]
